Riboflavin biosynthesis in Moritella marina ATCC 15381

Class: Cofactor biosynthesis. Proteins placed by automatic annotation (unreviewed entries).

Sub-pathway: 2-hydroxy-3-oxobutyl phosphate from D-ribulose 5-phosphate
Step 1 of 1: 3,4-dihydroxy-2-butanone-4-phosphate synthase (EC 4.1.99.12). Genes: ribB (FR932_12375, A0A5J6WM42), ribB (FR932_21380, A0A5J6WUS2)
  D-ribulose 5-phosphate = (2S)-2-hydroxy-3-oxobutyl phosphate + formate + H(+) [RHEA:18457]

Sub-pathway: 5-amino-6-(D-ribitylamino)uracil from GTP
Step 1 of 4: GTP cyclohydrolase II (EC 3.5.4.25). Genes: ribA (FR932_20295, A0A5J6WP97)
  GTP + 4 H2O = 2,5-diamino-6-hydroxy-4-(5-phosphoribosylamino)-pyrimidine + formate + 2 phosphate + 3 H(+) [RHEA:23704]
Step 1 of 4: GTP cyclohydrolase II (EC 3.5.4.25). Genes: ribA (FR932_13845, A0A5J6WLI2)
  GTP + 4 H2O = 2,5-diamino-6-hydroxy-4-(5-phosphoribosylamino)-pyrimidine + formate + 2 phosphate + 3 H(+) [RHEA:23704]
  5-amino-6-(5-phospho-D-ribosylamino)uracil + H2O = 5,6-diaminouracil + D-ribose 5-phosphate [RHEA:55020]
  2,5-diamino-6-hydroxy-4-(5-phosphoribosylamino)-pyrimidine + H2O = 2,5,6-triamino-4-hydroxypyrimidine + D-ribose 5-phosphate [RHEA:23436]

Sub-pathway: riboflavin from 2-hydroxy-3-oxobutyl phosphate and 5-amino-6-(D-ribitylamino)uracil
Step 1 of 2: 6,7-dimethyl-8-ribityllumazine synthase (EC 2.5.1.78). Genes: ribE (FR932_21385, A0A5J6WPU7)
  (2S)-2-hydroxy-3-oxobutyl phosphate + 5-amino-6-(D-ribitylamino)uracil = 6,7-dimethyl-8-(1-D-ribityl)lumazine + phosphate + 2 H2O + H(+) [RHEA:26152]

Not placed at a step:
Other members. Genes: ribD (FR932_21370, A0A5J6WTM6)
